Organism: Alkalithermobacter paradoxus. Proteins placed by automatic annotation (unreviewed entries).

Member: UDP-glucose 4-epimerase (EC 5.1.3.2). Genes: lnpD (CLOTH_16130, A0A1V4I616)
  UDP-alpha-D-glucose = UDP-alpha-D-galactose [RHEA:22168]

Pathway: galactose metabolism (carbohydrate metabolism) in Alkalithermobacter paradoxus.
